A KEGG organism pathway
Organism: Thermomonospora curvata (Prokaryotes > Bacteria > Actinomycetota > Thermomonospora)
Genes are placed on KEGG's reference pathway by orthology. The organism may not use every step.

Reaction sequence 1:
Step 1: D-Fructose 6-phosphate <=> D-Mannose 6-phosphate. D-Mannose 6-phosphate <=> D-Fructose 6-phosphate (R00772, EC 5.3.1.8). Catalysed by glucose/mannose-6-phosphate isomerase: Tcur_4061.
Step 2: D-Mannose 6-phosphate <=> D-Mannose 1-phosphate (R01818, EC 5.4.2.8). Catalysed by phosphomannomutase: Tcur_4063, Tcur_4183; mannose-1-phosphate guanylyltransferase / phosphomannomutase: Tcur_2437.
Step 3: D-Mannose 1-phosphate => GDP-mannose. GTP + D-Mannose 1-phosphate <=> Diphosphate + GDP-mannose (R00885, EC 2.7.7.13). Catalysed by mannose-1-phosphate guanylyltransferase: Tcur_4080; mannose-1-phosphate guanylyltransferase / phosphomannomutase: Tcur_2437.

Further reactions:
- GDP-mannose => GDP-4-dehydro-6-deoxy-D-mannose. GDP-mannose <=> GDP-4-dehydro-6-deoxy-D-mannose + H2O (R00888, EC 4.2.1.47). Catalysed by GDPmannose 4,6-dehydratase: Tcur_2622.
- D-Fructose 6-phosphate => D-Fructose 1,6-bisphosphate. ATP + D-Fructose 6-phosphate <=> ADP + D-Fructose 1,6-bisphosphate (R00756, EC 2.7.1.11). Catalysed by ATP-dependent phosphofructokinase / diphosphate-dependent phosphofructokinase: Tcur_3043.
- D-Fructose 1,6-bisphosphate => D-Fructose 6-phosphate. D-Fructose 1,6-bisphosphate + H2O <=> D-Fructose 6-phosphate + Orthophosphate (R00762, EC 3.1.3.11). Catalysed by fructose-1,6-bisphosphatase II: Tcur_1085.
- D-Fructose 6-phosphate <=> D-Fructose 1,6-bisphosphate. Diphosphate + D-Fructose 6-phosphate <=> Orthophosphate + D-Fructose 1,6-bisphosphate (R00764, EC 2.7.1.90). Catalysed by ATP-dependent phosphofructokinase / diphosphate-dependent phosphofructokinase: Tcur_3043.
- D-Fructose 1,6-bisphosphate <=> D-Glyceraldehyde 3-phosphate. D-Fructose 1,6-bisphosphate <=> Glycerone phosphate + D-Glyceraldehyde 3-phosphate (R01068, EC 4.1.2.13). Catalysed by fructose-bisphosphate aldolase, class II: Tcur_0207.
- D-Glyceraldehyde 3-phosphate <=> Glycerone phosphate (R01015, EC 5.3.1.1). Catalysed by triosephosphate isomerase (TIM): Tcur_2200.
- D-Fructose 1-phosphate <=> Glycerone phosphate + D-Glyceraldehyde (R02568, EC 4.1.2.13). Catalysed by fructose-bisphosphate aldolase, class II: Tcur_0207.
- D-Fructose 1-phosphate => D-Fructose 1,6-bisphosphate. ATP + D-Fructose 1-phosphate <=> ADP + D-Fructose 1,6-bisphosphate (R13203, EC 2.7.1.56). Catalysed by 1-phosphofructokinase: Tcur_2446.
- L-Fuculose 1-phosphate => (S)-Lactaldehyde + Glycerone phosphate. L-Fuculose 1-phosphate <=> Glycerone phosphate + (S)-Lactaldehyde (R02262, EC 4.1.2.17). Catalysed by L-fuculose-phosphate aldolase: Tcur_1876.
- D-Allose 6-phosphate <=> D-Allulose 6-phosphate (R09030, EC 5.3.1.6). Catalysed by ribose 5-phosphate isomerase B: Tcur_1356.

The pathway described above: Fructose and mannose metabolism - Thermomonospora curvata
KEGG pathway tcu00051
Class: Metabolism > Carbohydrate metabolism

Modules complete in this genome:
- GDP-Man biosynthesis, Fru-6P => GDP-Man (M01000)
